OAZ1
Organism: Homo sapiens
Evidence: text mining, prediction, high-throughput screens or automatic expansion of pathway diagrams; not curated as such by hand
Identifier: P54368
Protein name: Ornithine decarboxylase antizyme 1

Text-mined or predicted regulation:
Transcription factors without a cited paper, each regulates transcription of OAZ1: ARID2, BCL11A, CEBPD, FOXP2, HBP1, HMGN3, IRF2, MBD1, MXI1, NEUROD1, NRF1, SMAD1, SMAD5, SREBF2, TFDP1, ZBED1, ZKSCAN1 [ReMap, DoRothEA confidence D]; CCNT2, GTF2B, TAF1, TAL1, TBP, YY1 [ENCODE-proximal]; CEBPA, CTCF, ESR1, ETS1, FOS, TFAP2C, VDR [PAZAR, DoRothEA confidence D]; EGR1 [PAZAR, ReMap, DoRothEA confidence B]; KLF13 [JASPAR, ReMap, DoRothEA confidence C]; SPI1 [ARACNe-GTEx, PAZAR, DoRothEA confidence D]